# RNA processing > pre-mRNA splicing > U2-type-intron-specific major spliceosome > U1 small nuclear ribonucleoprotein particle (snRNP) > protein factor (U1-70K)

Organism: Tarenaya hassleriana
Source: MapMan bin assignment (PLAZA 5.0)

Genes assigned to this bin (1):
- THA.LOC104821279

Identifier: 16.2.1.1.1
Parent bin: RNA processing > pre-mRNA splicing > U2-type-intron-specific major spliceosome > U1 small nuclear ribonucleoprotein particle (snRNP)
